Organism: Hordeum vulgare
Source: MapMan bin assignment (PLAZA 5.0)

Genes assigned to this bin (3):
- Horvu_MOREX_4H01G050300
- Horvu_MOREX_2H01G770800
- Horvu_MOREX_4H01G248500

MapMan bin: Protein modification > phosphorylation > TKL protein kinase superfamily > protein kinase (LRR-IX)
Identifier: 18.4.1.9
Parent bin: Protein modification > phosphorylation > TKL protein kinase superfamily
